Gut microbiome atlas model msp_0829: Nitrotoluene degradation
Organism: Lachnoclostridium sp. UBA2905 (metagenomic species pangenome msp_0829)
3 reactions.
The model file names no subsystems; reactions are grouped by the subsystem or pathway that their identifiers have in BiGG, VMH, KEGG or MetaCyc, so a group may be only a fragment of its pathway.

- 2 NADPH + 2 H+ + Trinitrotoluene → H2O + 2 NADP + 4-Hydroxylamino-2,6-dinitrotoluene in the cytosol. rxn07804 (EC 1.-.-.-), no gene assigned.
- 2 NADH + 2 H+ + Trinitrotoluene → H2O + 2 NAD + 4-Hydroxylamino-2,6-dinitrotoluene in the cytosol. rxn07807 (EC 1.-.-.-), no gene assigned.
- 2 NADH + 2 H+ + Trinitrotoluene ⇌ H2O + 2 NAD + 2-Hydroxylamino-4,6-dinitrotoluene in the cytosol. rxn07832 (EC 1.-.-.-), no gene assigned.